Riboflavin biosynthesis in Breoghania corrubedonensis

Class: Cofactor biosynthesis. Proteins placed by automatic annotation (unreviewed entries).

Sub-pathway: 2-hydroxy-3-oxobutyl phosphate from D-ribulose 5-phosphate
Step 1 of 1: 3,4-dihydroxy-2-butanone-4-phosphate synthase (EC 4.1.99.12). Genes: ribB (C8N35_101219, A0A2T5VEK0)
  D-ribulose 5-phosphate = (2S)-2-hydroxy-3-oxobutyl phosphate + formate + H(+) [RHEA:18457]

Sub-pathway: 5-amino-6-(D-ribitylamino)uracil from GTP
Step 1 of 4: GTP cyclohydrolase II (EC 3.5.4.25). Genes: ribA (C8N35_101488, A0A2T5VFA3)
  GTP + 4 H2O = 2,5-diamino-6-hydroxy-4-(5-phosphoribosylamino)-pyrimidine + formate + 2 phosphate + 3 H(+) [RHEA:23704]
Step 2 of 4: diaminohydroxyphosphoribosylaminopyrimidine deaminase (EC 3.5.4.26); 5-amino-6-(5-phosphoribosylamino)uracil reductase (EC 1.1.1.193). Genes: C8N35_1028 (A0A2T5VC16)
  2,5-diamino-6-hydroxy-4-(5-phosphoribosylamino)-pyrimidine + H2O + H(+) = 5-amino-6-(5-phospho-D-ribosylamino)uracil + NH4(+) [RHEA:21868]
  5-amino-6-(5-phospho-D-ribitylamino)uracil + NADP(+) = 5-amino-6-(5-phospho-D-ribosylamino)uracil + NADPH + H(+) [RHEA:17845]

Sub-pathway: riboflavin from 2-hydroxy-3-oxobutyl phosphate and 5-amino-6-(D-ribitylamino)uracil
Step 1 of 2: 6,7-dimethyl-8-ribityllumazine synthase (EC 2.5.1.78). Genes: ribH (C8N35_1026, A0A2T5VC17)
  (2S)-2-hydroxy-3-oxobutyl phosphate + 5-amino-6-(D-ribitylamino)uracil = 6,7-dimethyl-8-(1-D-ribityl)lumazine + phosphate + 2 H2O + H(+) [RHEA:26152]
